7-cyano-7-deazaguanine biosynthesis in Brucella anthropi ATCC 49188

Class: Purine metabolism. Proteins placed by automatic annotation (unreviewed entries).

Member: 6-carboxytetrahydropterin synthase (EC 4.1.2.50). Genes: Oant_1009 (A6WXM6)
  7,8-dihydroneopterin 3'-triphosphate + H2O = 6-carboxy-5,6,7,8-tetrahydropterin + triphosphate + acetaldehyde + 2 H(+) [RHEA:27966]
Member: 7-carboxy-7-deazaguanine synthase (EC 4.3.99.3). Genes: queE (Oant_1008, A6WXM5)
  6-carboxy-5,6,7,8-tetrahydropterin + H(+) = 7-carboxy-7-carbaguanine + NH4(+) [RHEA:27974]
